Pathway: Peptidoglycan biosynthesis - Aristaeella hokkaidonensis
KEGG pathway ahc00550
Organism: Aristaeella hokkaidonensis (Prokaryotes > Bacteria > Clostridia > Aristaeella)
The steps and any description are KEGG's general ones. This genome's genes are matched to them by orthology.
Only part of this genome's gene assignments is listed here.
Class: Metabolism > Glycan biosynthesis and metabolism

Peptidoglycan is a macromolecule made of long aminosugar strands cross-linked by short peptides. It forms the cell wall in bacteria surrounding the cytoplasmic membrane. The glycan strands are typically comprised of repeating N-acetylglucosamine (GlcNAc) and N-acetylmuramic acid (MurNAc) disaccharides. Each MurNAc is linked to a peptide of three to five amino acid residues. Disaccharide subunits are first assembled on the cytoplasmic side of the bacterial membrane on a polyisoprenoid anchor (lipid I and II). Polymerization of disaccharide subunits by transglycosylases and cross-linking of glycan strands by transpeptidases occur on the other side of the membrane. Bacterial cell wall biosynthesis inhibitors form a major class of antibiotics.

Reactions
UDP-N-acetyl-alpha-D-glucosamine => UDP-N-acetyl-3-(1-carboxyvinyl)-D-glucosamine. Phosphoenolpyruvate + UDP-N-acetyl-alpha-D-glucosamine <=> UDP-N-acetyl-3-(1-carboxyvinyl)-D-glucosamine + Orthophosphate (R00660, EC 2.5.1.7). Catalysed by UDP-N-acetylglucosamine 1-carboxyvinyltransferase: JYE49_11555.
UDP-N-acetyl-3-(1-carboxyvinyl)-D-glucosamine => UDP-N-acetylmuramate. UDP-N-acetylmuramate + NAD+ <=> UDP-N-acetyl-3-(1-carboxyvinyl)-D-glucosamine + NADH + H+ (R03191, EC 1.3.1.98). Catalysed by UDP-N-acetylmuramate dehydrogenase: murB (JYE49_02430).
UDP-N-acetylmuramate => UDP-N-acetylmuramoyl-L-alanine. ATP + UDP-N-acetylmuramate + L-Alanine <=> ADP + Orthophosphate + UDP-N-acetylmuramoyl-L-alanine (R03193, EC 6.3.2.8). Catalysed by UDP-N-acetylmuramate--alanine ligase: murC (JYE49_04905).
UDP-N-acetylmuramoyl-L-alanine => UDP-N-acetylmuramoyl-L-alanyl-D-glutamate. ATP + UDP-N-acetylmuramoyl-L-alanine + D-Glutamate <=> ADP + Orthophosphate + UDP-N-acetylmuramoyl-L-alanyl-D-glutamate (R02783, EC 6.3.2.9). Catalysed by UDP-N-acetylmuramoylalanine--D-glutamate ligase: JYE49_06575.
UDP-N-acetylmuramoyl-L-alanyl-gamma-D-glutamyl-L-lysine + D-Alanyl-D-alanine => UDPMurNAc(oyl-L-Ala-D-gamma-Glu-L-Lys-D-Ala-D-Ala). ATP + UDP-N-acetylmuramoyl-L-alanyl-gamma-D-glutamyl-L-lysine + D-Alanyl-D-alanine <=> ADP + Orthophosphate + UDPMurNAc(oyl-L-Ala-D-gamma-Glu-L-Lys-D-Ala-D-Ala) (R04573, EC 6.3.2.10). Catalysed by UDP-N-acetylmuramoyl-tripeptide--D-alanyl-D-alanine ligase: JYE49_04330.
UDPMurNAc(oyl-L-Ala-D-gamma-Glu-L-Lys-D-Ala-D-Ala) + di-trans,poly-cis-Undecaprenyl phosphate => MurAc(oyl-L-Ala-D-gamma-Glu-L-Lys-D-Ala-D-Ala)-diphospho-undecaprenol. UDPMurNAc(oyl-L-Ala-D-gamma-Glu-L-Lys-D-Ala-D-Ala) + di-trans,poly-cis-Undecaprenyl phosphate <=> UMP + MurAc(oyl-L-Ala-D-gamma-Glu-L-Lys-D-Ala-D-Ala)-diphospho-undecaprenol (R05629, EC 2.7.8.13). Catalysed by phospho-N-acetylmuramoyl-pentapeptide-transferase: JYE49_06580.
MurAc(oyl-L-Ala-D-gamma-Glu-L-Lys-D-Ala-D-Ala)-diphospho-undecaprenol => Undecaprenyl-diphospho-N-acetylmuramoyl-(N-acetylglucosamine)-L-alanyl-gamma-D-glutamyl-L-lysyl-D-alanyl-D-alanine. MurAc(oyl-L-Ala-D-gamma-Glu-L-Lys-D-Ala-D-Ala)-diphospho-undecaprenol + UDP-N-acetyl-alpha-D-glucosamine <=> Undecaprenyl-diphospho-N-acetylmuramoyl-(N-acetylglucosamine)-L-alanyl-gamma-D-glutamyl-L-lysyl-D-alanyl-D-alanine + UDP (R05662, EC 2.4.1.227). Catalysed by UDP-N-acetylglucosamine--N-acetylmuramyl-(pentapeptide) pyrophosphoryl-undecaprenol N-acetylglucosamine transferase: JYE49_10285.
UDP-N-acetylmuramoyl-L-alanyl-D-glutamate => UDP-N-acetylmuramoyl-L-alanyl-gamma-D-glutamyl-meso-2,6-diaminopimelate. ATP + UDP-N-acetylmuramoyl-L-alanyl-D-glutamate + meso-2,6-Diaminoheptanedioate <=> ADP + Orthophosphate + UDP-N-acetylmuramoyl-L-alanyl-gamma-D-glutamyl-meso-2,6-diaminopimelate (R02788, EC 6.3.2.13). Catalysed by UDP-N-acetylmuramoyl-L-alanyl-D-glutamate--2,6-diaminopimelate ligase: JYE49_06585.
UDP-N-acetylmuramoyl-L-alanyl-gamma-D-glutamyl-meso-2,6-diaminopimelate + D-Alanyl-D-alanine => UDP-N-acetylmuramoyl-L-alanyl-D-glutamyl-6-carboxy-L-lysyl-D-alanyl-D-alanine. ATP + UDP-N-acetylmuramoyl-L-alanyl-gamma-D-glutamyl-meso-2,6-diaminopimelate + D-Alanyl-D-alanine <=> ADP + Orthophosphate + UDP-N-acetylmuramoyl-L-alanyl-D-glutamyl-6-carboxy-L-lysyl-D-alanyl-D-alanine (R04617, EC 6.3.2.10). Catalysed by UDP-N-acetylmuramoyl-tripeptide--D-alanyl-D-alanine ligase: JYE49_04330.
UDP-N-acetylmuramoyl-L-alanyl-D-glutamyl-6-carboxy-L-lysyl-D-alanyl-D-alanine + di-trans,poly-cis-Undecaprenyl phosphate => Undecaprenyl-diphospho-N-acetylmuramoyl-L-alanyl-D-glutamyl-meso-2,6-diaminopimeloyl-D-alanyl-D-alanine. UDP-N-acetylmuramoyl-L-alanyl-D-glutamyl-6-carboxy-L-lysyl-D-alanyl-D-alanine + di-trans,poly-cis-Undecaprenyl phosphate <=> UMP + Undecaprenyl-diphospho-N-acetylmuramoyl-L-alanyl-D-glutamyl-meso-2,6-diaminopimeloyl-D-alanyl-D-alanine (R05630, EC 2.7.8.13). Catalysed by phospho-N-acetylmuramoyl-pentapeptide-transferase: JYE49_06580.
Undecaprenyl-diphospho-N-acetylmuramoyl-L-alanyl-D-glutamyl-meso-2,6-diaminopimeloyl-D-alanyl-D-alanine => Undecaprenyl-diphospho-N-acetylmuramoyl-(N-acetylglucosamine)-L-alanyl-D-glutamyl-meso-2,6-diaminopimeloyl-D-alanyl-D-alanine. Undecaprenyl-diphospho-N-acetylmuramoyl-L-alanyl-D-glutamyl-meso-2,6-diaminopimeloyl-D-alanyl-D-alanine + UDP-N-acetyl-alpha-D-glucosamine <=> Undecaprenyl-diphospho-N-acetylmuramoyl-(N-acetylglucosamine)-L-alanyl-D-glutamyl-meso-2,6-diaminopimeloyl-D-alanyl-D-alanine + UDP (R05032, EC 2.4.1.227). Catalysed by UDP-N-acetylglucosamine--N-acetylmuramyl-(pentapeptide) pyrophosphoryl-undecaprenol N-acetylglucosamine transferase: JYE49_10285.
UDP-N-acetyl-3-(1-carboxyvinyl)-D-glucosamine => UDP-N-acetylmuramate. UDP-N-acetylmuramate + NADP+ <=> UDP-N-acetyl-3-(1-carboxyvinyl)-D-glucosamine + NADPH + H+ (R03192, EC 1.3.1.98). Catalysed by UDP-N-acetylmuramate dehydrogenase: murB.
D-Alanine <=> D-Alanyl-D-alanine. ATP + 2 D-Alanine <=> ADP + Orthophosphate + D-Alanyl-D-alanine (R01150, EC 6.3.2.4). Catalysed by D-alanine-D-alanine ligase: JYE49_04335.
trans,trans-Farnesyl diphosphate => di-trans,poly-cis-Undecaprenyl diphosphate. trans,trans-Farnesyl diphosphate + 8 Isopentenyl diphosphate <=> di-trans,poly-cis-Undecaprenyl diphosphate + 8 Diphosphate (R06447, EC 2.5.1.31). Catalysed by undecaprenyl diphosphate synthase: JYE49_14330.
di-trans,poly-cis-Undecaprenyl diphosphate => di-trans,poly-cis-Undecaprenyl phosphate. di-trans,poly-cis-Undecaprenyl diphosphate + H2O <=> di-trans,poly-cis-Undecaprenyl phosphate + Orthophosphate (R05627, EC 3.6.1.27). Catalysed by undecaprenyl-diphosphatase: JYE49_04800.

Other genes on the map
JYE49_14195: PBP1A family penicillin-binding protein [K05366; EC 2.4.99.28, 3.4.16.4]
JYE49_04950: hypothetical protein [K05515; EC 3.4.16.4]
JYE49_04960: rod shape-determining protein RodA [K05837; EC 2.4.99.28]
JYE49_04805: D-alanyl-D-alanine carboxypeptidase [K07258; EC 3.4.16.4]
JYE49_14020: serine hydrolase [K07258; EC 3.4.16.4]
JYE49_01085: D-alanyl-D-alanine carboxypeptidase family protein [K07260; EC 3.4.17.14]
JYE49_01520: M15 family metallopeptidase [K07260; EC 3.4.17.14]
JYE49_01525: M15 family metallopeptidase [K07260; EC 3.4.17.14]
JYE49_10415: M15 family metallopeptidase [K07260; EC 3.4.17.14]
